Lactobacillus sp. IWT25 strain IWT25 (Tjmoutinho/Lactobacillus): Fatty acid elongation
Organism: Secundilactobacillus pentosiphilus
6 reactions and 1 gene.
The model file names no subsystems; reactions are grouped by the subsystem or pathway that their identifiers have in BiGG, VMH, KEGG or MetaCyc, so a group may be only a fragment of its pathway.

1. Hexanoyl-CoA:acetyl-CoA C-acyltransferase, EC 2.3.1.16
   Acetyl-CoA + Hexanoyl-CoA <-> CoA + 3-Oxooctanoyl-CoA  (cytosol)
   Genes: 1714682_._3_._peg_._1940

2. Octanoyl-CoA:acetyl-CoA C-acyltransferase, EC 2.3.1.16
   Acetyl-CoA + Octanoyl-CoA <-> CoA + 3-Oxodecanoyl-CoA  (cytosol)
   Genes: 1714682_._3_._peg_._1940

3. myristoyl-CoA:acetylCoA C-myristoyltransferase, EC 2.3.1.155, 2.3.1.16
   Acetyl-CoA + Myristoyl-CoA <-> CoA + 3-Oxopalmitoyl-CoA  (cytosol)
   Genes: 1714682_._3_._peg_._1940

4. Decanoyl-CoA:acetyl-CoA C-acyltransferase, EC 2.3.1.16
   Acetyl-CoA + Decanoyl-CoA <-> CoA + 3-Oxododecanoyl-CoA  (cytosol)
   Genes: 1714682_._3_._peg_._1940

5. butanoyl-CoA:acetyl-CoA C-butanoyltransferase, EC 2.3.1.16, 2.3.1.9
   Acetyl-CoA + Butyryl-CoA <-> CoA + 3-Oxohexanoyl-CoA  (cytosol)
   Genes: 1714682_._3_._peg_._1940 or 1714682_._3_._peg_._1940

6. Lauroyl-CoA:acetyl-CoA C-acyltransferase, EC 2.3.1.16
   Acetyl-CoA + Lauroyl-CoA <-> CoA + 3-Oxotetradecanoyl-CoA  (cytosol)
   Genes: 1714682_._3_._peg_._1940